Organism: Candidatus Nitrosocosmicus oleophilus. Proteins placed by automatic annotation (unreviewed entries).

Sub-pathway: sirohydrochlorin from precorrin-2
Step 1 of 1: precorrin-2 dehydrogenase (EC 1.3.1.76). Genes: sirC (NMY3_01278, A0A654M7E1)
  precorrin-2 + NAD(+) = sirohydrochlorin + NADH + 2 H(+) [RHEA:15613]

Pathway: siroheme biosynthesis (porphyrin-containing compound metabolism) in Candidatus Nitrosocosmicus oleophilus.
